# Arabinogalactan biosynthesis - Mycobacterium - Pseudomyxococcus hansupus
KEGG pathway mym00572
Organism: Pseudomyxococcus hansupus (Prokaryotes > Bacteria > Myxococcota > Pseudomyxococcus)
Projected from a reference pathway through KEGG orthologs, so not all of it need apply to this organism.
Only part of this genome's gene assignments is listed here.
Class: Metabolism > Glycan biosynthesis and metabolism

Reactions
Decaprenol phosphate + UDP-N-acetyl-D-glucosamine => GlcNAc-pyrophosphoryldecaprenol. UDP-N-acetyl-D-glucosamine + Decaprenol phosphate <=> UMP + GlcNAc-pyrophosphoryldecaprenol (R12075, EC 2.7.8.35). Catalysed by UDP-GlcNAc:undecaprenyl-phosphate/decaprenyl-phosphate GlcNAc-1-phosphate transferase: A176_005926.
